L-threonine biosynthesis in Zygosaccharomyces rouxii

Class: Amino-acid biosynthesis. Proteins placed by automatic annotation (unreviewed entries).

Sub-pathway: L-threonine from L-aspartate
Step 2 of 5: aspartate-semialdehyde dehydrogenase (EC 1.2.1.11). Genes: ZYRO0F13750g (C5DYK4)
  L-aspartate 4-semialdehyde + phosphate + NADP(+) = 4-phospho-L-aspartate + NADPH + H(+) [RHEA:24284]
Step 3 of 5: homoserine dehydrogenase (EC 1.1.1.3). Genes: ZYRO0B08756g (C5DRI7)
  L-homoserine + NADP(+) = L-aspartate 4-semialdehyde + NADPH + H(+) [RHEA:15761]
Step 4 of 5: homoserine kinase (EC 2.7.1.39). Genes: ZYRO0G15994g (C5E0V8)
  L-homoserine + ATP = O-phospho-L-homoserine + ADP + H(+) [RHEA:13985]
Step 5 of 5: threonine synthase (EC 4.2.3.1). Genes: ZrP_THR4 (Zrou_10p18P, B2G3X2), ZYRO0D08602g (C5DVQ5)
  O-phospho-L-homoserine + H2O = L-threonine + phosphate [RHEA:10840]

Not placed at a step:
Other members. Genes: ZrT_THR4 (Zrou_10p18T, B2G3Y6)
